Organism: Reyranella soli. Proteins placed by automatic annotation (unreviewed entries).

Member: UDP-glucose 4-epimerase (EC 5.1.3.2). Genes: RSO01_48640 (A0A512NFH5), RSO01_79380 (A0A512NPB7)
  UDP-alpha-D-glucose = UDP-alpha-D-galactose [RHEA:22168]

Pathway: galactose metabolism (carbohydrate metabolism) in Reyranella soli.
